AMP biosynthesis via de novo pathway in Gallaecimonas xiamenensis 3-C-1

Class: Purine metabolism. Proteins placed by automatic annotation (unreviewed entries).

Sub-pathway: AMP from IMP
Step 1 of 2: adenylosuccinate synthase (EC 6.3.4.4). Genes: purA (B3C1_17947, K2IYA4)
  IMP + L-aspartate + GTP = N(6)-(1,2-dicarboxyethyl)-AMP + GDP + phosphate + 2 H(+) [RHEA:15753]
Step 2 of 2: adenylosuccinate lyase (EC 4.3.2.2). Genes: B3C1_00895 (K2JRE6)
  N(6)-(1,2-dicarboxyethyl)-AMP = fumarate + AMP [RHEA:16853]
  (2S)-2-[5-amino-1-(5-phospho-beta-D-ribosyl)imidazole-4-carboxamido]succinate = 5-amino-1-(5-phospho-beta-D-ribosyl)imidazole-4-carboxamide + fumarate [RHEA:23920]
